Gut microbiome atlas model msp_0514: Aminoacyl-tRNA biosynthesis
Organism: unclassified Lachnospiraceae (metagenomic species pangenome msp_0514)
18 reactions.
The model file names no subsystems; reactions are grouped by the subsystem or pathway that their identifiers have in BiGG, VMH, KEGG or MetaCyc, so a group may be only a fragment of its pathway.

reaction | equation | compartment | EC | gene rule | PMID
rxn06280: L-Tyrosine:tRNA(Tyr) ligase (AMP-forming) | ATP + H+ + L-Tyrosine + tRNA(Tyr) => PPi + AMP + L-Tyrosyl-tRNA(Tyr) | cytosol | 6.1.1.1 | - | -
rxn06300: L-Alanine:tRNA(Ala) ligase (AMP-forming) | ATP + L-Alanine + H+ + tRNA(Ala) => PPi + AMP + L-Alanyl-tRNA | cytosol | 6.1.1.7 | - | -
rxn06432: L-Arginine:tRNA(Arg) ligase (AMP-forming) | ATP + L-Arginine + H+ + tRNA(Arg) => PPi + AMP + L-Arginyl-tRNA | cytosol | 6.1.1.19 | - | -
rxn06434: L-Asparagine:tRNA(Asn) ligase (AMP-forming) | ATP + H+ + L-Asparagine + tRNA(Asn) => PPi + AMP + Asn-tRNA(Asn) | cytosol | 6.1.1.22 | - | -
rxn06435: L-Cysteine:tRNA(Cys) ligase (AMP-forming) | ATP + H+ + L-Cysteine + tRNA(Cys) => PPi + AMP + L-Cysteinyl-tRNA(Cys) | cytosol | 6.1.1.16 | - | -
rxn06437: L-Glutamine:tRNA(Gln) ligase (AMP-forming) | ATP + L-Glutamine + H+ + tRNA(Gln) => PPi + AMP + Gln-tRNA(Gln) | cytosol | 6.1.1.18 | - | -
rxn06438: Glycine:tRNA(Gly) ligase (AMP-forming) | ATP + Glycine + H+ + tRNA(Gly) => PPi + AMP + Glycyl-tRNA(Gly) | cytosol | 6.1.1.14 | - | -
rxn06439: L-Histidine:tRNA(His) ligase (AMP-forming) | ATP + H+ + L-Histidine + tRNA(His) => PPi + AMP + L-Histidyl-tRNA(His) | cytosol | 6.1.1.21 | - | -
rxn06440: L-Isoleucine:tRNA(Ile) ligase (AMP-forming) | ATP + H+ + L-Isoleucine + tRNA(Ile) => PPi + AMP + L-Isoleucyl-tRNA(Ile) | cytosol | 6.1.1.5 | - | -
rxn06441: L-Leucine:tRNA(Leu) ligase (AMP-forming) | ATP + H+ + L-Leucine + tRNA(Leu) => PPi + AMP + L-Leucyl-tRNA | cytosol | 6.1.1.4 | - | -
rxn06443: L-Methionine:tRNAMet ligase (AMP-forming) | ATP + L-Methionine + H+ + tRNA(Met) => PPi + AMP + L-Methionyl-tRNA | cytosol | 6.1.1.10 | - | -
rxn06444: L-Phenylalanine:tRNA(Ala) ligase (AMP-forming) | ATP + L-Phenylalanine + H+ + tRNA(Phe) => PPi + AMP + L-Phenylalanyl-tRNA(Phe) | cytosol | 6.1.1.20 | - | -
rxn06445: L-Proline:tRNA(Pro) ligase (AMP-forming) | ATP + H+ + L-Proline + tRNA(Pro) => PPi + AMP + L-Prolyl-tRNA(Pro) | cytosol | 6.1.1.15 | - | -
rxn06446: L-Serine:tRNA(Ser) ligase (AMP-forming) | ATP + L-Serine + tRNA(Ser) => PPi + AMP + L-Seryl-tRNA(Ser) | cytosol | 6.1.1.11 | - | -
rxn06447: L-Threonine:tRNA(Thr) ligase (AMP-forming) | ATP + L-Threonine + tRNA(Thr) => PPi + AMP + L-Threonyl-tRNA(Thr) | cytosol | 6.1.1.3 | - | -
rxn06448: L-Tryptophan -tRNA(Trp) ligase (AMP-forming) | ATP + L-Tryptophan + H+ + tRNA(Trp) => PPi + AMP + L-Tryptophanyl-tRNA(Trp) | cytosol | 6.1.1.2 | - | -
rxn06449: L-Valine:tRNAVal ligase (AMP-forming) | ATP + H+ + L-Valine + tRNA(Val) => PPi + AMP + L-Valyl-tRNA(Val) | cytosol | 6.1.1.9 | - | -
rxn06936: L-Aspartate:tRNA(Asp) ligase (AMP-forming) | ATP + L-Aspartate + H+ + tRNA(Asp) => PPi + AMP + L-Aspartyl-tRNA(Asp) | cytosol | 6.1.1.12, 6.1.1.23 | - | -